Molybdopterin biosynthesis in Frankliniella occidentalis

Class: Cofactor biosynthesis. Proteins placed by automatic annotation (unreviewed entries).

Member: molybdopterin synthase (EC 2.8.1.12). Genes: LOC113207693 (A0A6J1SGJ8)
  2 [molybdopterin-synthase sulfur-carrier protein]-C-terminal-Gly-aminoethanethioate + cyclic pyranopterin phosphate + H2O = molybdopterin + 2 [molybdopterin-synthase sulfur-carrier protein]-C-terminal Gly-Gly + 2 H(+) [RHEA:26333]
Member: molybdopterin molybdotransferase (EC 2.10.1.1); molybdopterin adenylyltransferase (EC 2.7.7.75). Genes: LOC113211229 (A0A6J1SVM6)
  adenylyl-molybdopterin + molybdate = Mo-molybdopterin + AMP + H(+) [RHEA:35047]
  molybdopterin + ATP + H(+) = adenylyl-molybdopterin + diphosphate [RHEA:31331]
Member: cyclic pyranopterin monophosphate synthase (EC 4.6.1.17); GTP 3',8-cyclase (EC 4.1.99.22). Genes: LOC113204591 (A0A6J1S8M6)
  (8S)-3',8-cyclo-7,8-dihydroguanosine 5'-triphosphate = cyclic pyranopterin phosphate + diphosphate [RHEA:49580]
  GTP + AH2 + S-adenosyl-L-methionine = (8S)-3',8-cyclo-7,8-dihydroguanosine 5'-triphosphate + 5'-deoxyadenosine + L-methionine + A + H(+) [RHEA:49576]
Other members. Genes: LOC113212058 (A0A6J1SYT7)
